Organism: Rhodothermaceae bacterium RA, genome GCA_001518995.2 (Other_Bacteria); 7 of 16 orthologous groups of one pathway present.

- RpoA, DNA-directed RNA polymerase, alpha subunit/40 kD subunit (COG0202): AWN76_000585 (ARA91812.1, 326 aa)
- RpoB, DNA-directed RNA polymerase, beta subunit/140 kD subunit (COG0085): AWN76_005930 (ARA92751.1, 1279 aa)
- RpoC, DNA-directed RNA polymerase, beta' subunit/160 kD subunit (COG0086): AWN76_005925 (ARA92750.1, 1435 aa)
- RpoD, DNA-directed RNA polymerase, sigma subunit (sigma70/sigma32) (COG0568): AWN76_015050 (ARA94341.1, 279 aa)
- RpoE, DNA-directed RNA polymerase specialized sigma subunit, sigma24 family (COG1595): AWN76_001980 (ARA92055.1, 218 aa), AWN76_002670 (ARA92184.1, 215 aa), AWN76_002795 (ARA92208.1, 210 aa), AWN76_003535 (ARA92333.1, 182 aa), AWN76_005705 (ARA92707.1, 199 aa), AWN76_006700 (ARA92881.1, 187 aa), AWN76_006810 (ARA92899.1, 260 aa), AWN76_006905 (ARA95052.1, 240 aa), AWN76_008620 (ARA93215.1, 287 aa), AWN76_010115 (ARA93475.1, 199 aa), AWN76_010580 (ARA93560.1, 224 aa), AWN76_010725 (ARA93585.1, 197 aa), AWN76_011065 (ARA93648.1, 87 aa), AWN76_011155 (ARA93665.1, 204 aa), AWN76_011655 (ARA93754.1, 226 aa), AWN76_011875 (ARA93795.1, 188 aa), AWN76_012210 (ARA93847.1, 202 aa), AWN76_012450 (ARA93889.1, 197 aa), AWN76_013560 (ARA94079.1, 200 aa), AWN76_013925 (ARA94144.1, 190 aa), AWN76_014110 (ARA94175.1, 192 aa), AWN76_015215 (ARA94365.1, 194 aa), AWN76_016710 (ARA94633.1, 186 aa), AWN76_017035 (ARA94688.1, 227 aa), AWN76_018540 (ARA94955.1, 190 aa)
- RpoN, DNA-directed RNA polymerase specialized sigma subunit, sigma54 homolog (COG1508): AWN76_014220 (ARA94195.1, 505 aa)
- FliA, DNA-directed RNA polymerase specialized sigma subunit (COG1191): AWN76_005620 (ARA92694.1, 261 aa), AWN76_017405 (ARA94755.1, 253 aa)
Not found in this genome: RpoE (COG3343), RpoEps (COG5503), RpoF (COG1460), RpoZ (COG1758), RPB5 (COG2012), RPB7 (COG1095), RPB9 (COG1594), RPB11 (COG1761), RPC10 (COG1996)

Pathway or system: RNA polymerase.
